A KEGG organism pathway
Organism: Allomeiothermus silvanus (Prokaryotes > Bacteria > Deinococcota > Allomeiothermus)
The steps and any description are KEGG's general ones. This genome's genes are matched to them by orthology.

## Genes
Mesil_1583: Exonuclease RNase T and DNA polymerase III [K02342; EC 2.7.7.7]
Mesil_2204: DNA polymerase III, epsilon subunit [K02342; EC 2.7.7.7]
Mesil_0842: DNA polymerase III, alpha subunit [K02337; EC 2.7.7.7]
Mesil_0389: DNA polymerase III, subunits gamma and tau [K02343; EC 2.7.7.7]
Mesil_2524: DNA polymerase III, delta subunit [K02340; EC 2.7.7.7]
Mesil_0002: DNA polymerase III, beta subunit [K02338; EC 2.7.7.7]
Mesil_3095: replicative DNA helicase [K02314; EC 5.6.2.3]
Mesil_3596: replicative DNA helicase [K02314; EC 5.6.2.3]
Mesil_2268: DNA primase [K02316; EC 2.7.7.101]
Mesil_0828: single-strand binding protein [K03111]
Mesil_2840: single-strand binding protein [K03111]
Mesil_3562: single-strand binding protein/Primosomal replication protein n [K03111]
Mesil_2542: putative ribonuclease H1 [K03469; EC 3.1.26.4]
Mesil_0447: Ribonuclease H [K03470; EC 3.1.26.4]
Mesil_2224: DNA polymerase I [K02335; EC 2.7.7.7]
Mesil_2086: DNA ligase, NAD-dependent [K01972; EC 6.5.1.2]

This pathway is DNA replication - Allomeiothermus silvanus.
KEGG pathway msv03030
Class: Genetic Information Processing > Replication and repair
